Carbohydrate-active enzymes of one genome, by CAZy family (locus or protein name [GenBank protein]).
Glycoside Hydrolases (GH) in 28 proteins; GlycosylTransferases (GT) in 42 proteins; Carbohydrate Esterases (CE) in 7 proteins; Carbohydrate-Binding Modules (CBM) in 11 proteins

GH1
  RSJ5_04770 [AUM90605.1]
  RSJ5_06365 [AUM90907.1]
GH4
  RSJ5_01605 [AUM90028.1]
  RSJ5_01550 [AUM90017.1]
  RSJ5_01495 [AUM90008.1]
  RSJ5_16975 [AUM92873.1]
GH13
  RSJ5_10195 [AUM91628.1]
  RSJ5_08285 [AUM91275.1]
GH14+CBM20
  RSJ5_06370 [AUM90908.1]
GH18
  RSJ5_13930 [AUM92321.1]
  RSJ5_03955 [AUM90457.1]
GH18+CBM12
  RSJ5_05675 [AUM90773.1]
GH18+CBM5+CBM5
  RSJ5_05800 [AUM90795.1]
GH23
  RSJ5_14870 [AUM92495.1]
  RSJ5_16545 [AUM92790.1]
GH25
  RSJ5_04155 [AUM90491.1]
GH30
  RSJ5_06355 [AUM90905.1]
GH73
  RSJ5_08795 [AUM91367.1]
  RSJ5_15410 [AUM92598.1]
GH113
  RSJ5_06865 [AUM91002.1]
GH170
  RSJ5_07095 [AUM91045.1]
  RSJ5_16945 [AUM92867.1]
GHnc
  RSJ5_15400 [AUM92596.1]
  RSJ5_13660 [AUM92272.1]
  RSJ5_07320 [AUM91089.1]
GT1
  RSJ5_10600 [AUM91695.1]
GT2
  RSJ5_01645 [AUM90035.1]
  RSJ5_10520 [AUM91683.1]
  RSJ5_12845 [AUM92115.1]
  RSJ5_13390 [AUM92221.1]
  RSJ5_10540 [AUM91687.1]
  RSJ5_13280 [AUM92200.1]
  RSJ5_06855 [AUM91000.1]
  RSJ5_13375 [AUM92218.1]
  RSJ5_08960 [AUM91399.1]
  RSJ5_10525 [AUM91684.1]
  RSJ5_10685 [AUM91708.1]
  RSJ5_12440 [AUM92039.1]
GT2+GT4
  RSJ5_10690 [AUM91709.1]
GT4
  RSJ5_15355 [AUM92587.1]
  RSJ5_13300 [AUM92204.1]
  RSJ5_15345 [AUM92585.1]
  RSJ5_00705 [AUM89864.1]
  RSJ5_15335 [AUM92583.1]
  RSJ5_00680 [AUM89859.1]
  RSJ5_18320 [AUM93114.1]
  RSJ5_13330 [AUM92210.1]
  RSJ5_15330 [AUM92582.1]
GT26
  RSJ5_15310 [AUM92578.1]
GT28
  RSJ5_00775 [AUM89878.1]
  RSJ5_13550 [AUM92253.1]
GT51
  RSJ5_15260 [AUM92569.1]
GT84+GH189+GH94
  RSJ5_16850 [AUM92849.1]
GT100
  RSJ5_13185 [AUM92182.1]
GT111
  RSJ5_13190 [AUM92183.1]
GT119
  RSJ5_07595 [AUM91141.1]
  RSJ5_03365 [AUM90352.1]
  RSJ5_14775 [AUM92479.1]
  RSJ5_17200 [AUM92914.1]
GT121
  RSJ5_15340 [AUM92584.1]
GT132
  RSJ5_15365 [AUM92589.1]
GTnc
  RSJ5_13265 [AUM92197.1]
  RSJ5_13305 [AUM92205.1]
  RSJ5_13175 [AUM92180.1]
  RSJ5_15360 [AUM92588.1]
  RSJ5_13290 [AUM92202.1]
CE4
  RSJ5_15305 [AUM92577.1]
  RSJ5_13635 [AUM92267.1]
  RSJ5_13765 [AUM92290.1]
  RSJ5_15665 [AUM92642.1]
  RSJ5_01270 [AUM89970.1]
  RSJ5_01955 [AUM90096.1]
CE9
  RSJ5_13940 [AUM92323.1]
CBM5
  RSJ5_10705 [AUM91712.1]
  RSJ5_10700 [AUM91711.1]
CBM12
  RSJ5_10050 [AUM91600.1]
CBM50
  RSJ5_00725 [AUM89868.1]
  RSJ5_07225 [AUM91070.1]
  RSJ5_08730 [AUM91355.1]
CBM50+CBM50
  RSJ5_06985 [AUM91023.1]
CBM50+CBM50+GH18
  RSJ5_06415 [AUM90916.1]

This is Clostridium botulinum Mauritius.